MapMan bin: RNA biosynthesis > RNA polymerase III-dependent transcription > TFIIIe transcription factor complex > component RPC31
Species: Oryza alta
Database: MapMan bin assignment (PLAZA 5.0)
Identifier: 15.4.5.3
Parent bin: RNA biosynthesis > RNA polymerase III-dependent transcription > TFIIIe transcription factor complex

Genes assigned to this bin (1):
- GWHGAZTO092511
